# Peptidoglycan biosynthesis - Psychrobacter arcticus
KEGG pathway par00550
Organism: Psychrobacter arcticus (Prokaryotes > Bacteria > other Gammaproteobacteria > Psychrobacter)
The steps and any description are KEGG's general ones. This genome's genes are matched to them by orthology.
Class: Metabolism > Glycan biosynthesis and metabolism

Peptidoglycan is a macromolecule made of long aminosugar strands cross-linked by short peptides. It forms the cell wall in bacteria surrounding the cytoplasmic membrane. The glycan strands are typically comprised of repeating N-acetylglucosamine (GlcNAc) and N-acetylmuramic acid (MurNAc) disaccharides. Each MurNAc is linked to a peptide of three to five amino acid residues. Disaccharide subunits are first assembled on the cytoplasmic side of the bacterial membrane on a polyisoprenoid anchor (lipid I and II). Polymerization of disaccharide subunits by transglycosylases and cross-linking of glycan strands by transpeptidases occur on the other side of the membrane. Bacterial cell wall biosynthesis inhibitors form a major class of antibiotics.

Reactions
UDP-N-acetyl-alpha-D-glucosamine => UDP-N-acetyl-3-(1-carboxyvinyl)-D-glucosamine. Phosphoenolpyruvate + UDP-N-acetyl-alpha-D-glucosamine <=> UDP-N-acetyl-3-(1-carboxyvinyl)-D-glucosamine + Orthophosphate (R00660, EC 2.5.1.7). Catalysed by UDP-N-acetylglucosamine 1-carboxyvinyltransferase: murA (Psyc_1904).
UDP-N-acetyl-3-(1-carboxyvinyl)-D-glucosamine => UDP-N-acetylmuramate. UDP-N-acetylmuramate + NAD+ <=> UDP-N-acetyl-3-(1-carboxyvinyl)-D-glucosamine + NADH + H+ (R03191, EC 1.3.1.98). Catalysed by UDP-N-acetylmuramate dehydrogenase: murB (Psyc_0948).
UDP-N-acetylmuramate => UDP-N-acetylmuramoyl-L-alanine. ATP + UDP-N-acetylmuramate + L-Alanine <=> ADP + Orthophosphate + UDP-N-acetylmuramoyl-L-alanine (R03193, EC 6.3.2.8). Catalysed by UDP-N-acetylmuramate--alanine ligase: murC (Psyc_1750).
UDP-N-acetylmuramoyl-L-alanine => UDP-N-acetylmuramoyl-L-alanyl-D-glutamate. ATP + UDP-N-acetylmuramoyl-L-alanine + D-Glutamate <=> ADP + Orthophosphate + UDP-N-acetylmuramoyl-L-alanyl-D-glutamate (R02783, EC 6.3.2.9). Catalysed by UDP-N-acetylmuramoylalanine--D-glutamate ligase: murD (Psyc_2040).
UDP-N-acetylmuramoyl-L-alanyl-gamma-D-glutamyl-L-lysine + D-Alanyl-D-alanine => UDPMurNAc(oyl-L-Ala-D-gamma-Glu-L-Lys-D-Ala-D-Ala). ATP + UDP-N-acetylmuramoyl-L-alanyl-gamma-D-glutamyl-L-lysine + D-Alanyl-D-alanine <=> ADP + Orthophosphate + UDPMurNAc(oyl-L-Ala-D-gamma-Glu-L-Lys-D-Ala-D-Ala) (R04573, EC 6.3.2.10). Catalysed by UDP-N-acetylmuramoyl-tripeptide--D-alanyl-D-alanine ligase: murF (Psyc_2052).
UDPMurNAc(oyl-L-Ala-D-gamma-Glu-L-Lys-D-Ala-D-Ala) + di-trans,poly-cis-Undecaprenyl phosphate => MurAc(oyl-L-Ala-D-gamma-Glu-L-Lys-D-Ala-D-Ala)-diphospho-undecaprenol. UDPMurNAc(oyl-L-Ala-D-gamma-Glu-L-Lys-D-Ala-D-Ala) + di-trans,poly-cis-Undecaprenyl phosphate <=> UMP + MurAc(oyl-L-Ala-D-gamma-Glu-L-Lys-D-Ala-D-Ala)-diphospho-undecaprenol (R05629, EC 2.7.8.13). Catalysed by phospho-N-acetylmuramoyl-pentapeptide-transferase: mraY (Psyc_2051).
MurAc(oyl-L-Ala-D-gamma-Glu-L-Lys-D-Ala-D-Ala)-diphospho-undecaprenol => Undecaprenyl-diphospho-N-acetylmuramoyl-(N-acetylglucosamine)-L-alanyl-gamma-D-glutamyl-L-lysyl-D-alanyl-D-alanine. MurAc(oyl-L-Ala-D-gamma-Glu-L-Lys-D-Ala-D-Ala)-diphospho-undecaprenol + UDP-N-acetyl-alpha-D-glucosamine <=> Undecaprenyl-diphospho-N-acetylmuramoyl-(N-acetylglucosamine)-L-alanyl-gamma-D-glutamyl-L-lysyl-D-alanyl-D-alanine + UDP (R05662, EC 2.4.1.227). Catalysed by UDP-N-acetylglucosamine--N-acetylmuramyl-(pentapeptide) pyrophosphoryl-undecaprenol N-acetylglucosamine transferase: murG (Psyc_1751).
UDP-N-acetylmuramoyl-L-alanyl-D-glutamate => UDP-N-acetylmuramoyl-L-alanyl-gamma-D-glutamyl-meso-2,6-diaminopimelate. ATP + UDP-N-acetylmuramoyl-L-alanyl-D-glutamate + meso-2,6-Diaminoheptanedioate <=> ADP + Orthophosphate + UDP-N-acetylmuramoyl-L-alanyl-gamma-D-glutamyl-meso-2,6-diaminopimelate (R02788, EC 6.3.2.13). Catalysed by UDP-N-acetylmuramoyl-L-alanyl-D-glutamate--2,6-diaminopimelate ligase: murE (Psyc_2053).
UDP-N-acetylmuramoyl-L-alanyl-gamma-D-glutamyl-meso-2,6-diaminopimelate + D-Alanyl-D-alanine => UDP-N-acetylmuramoyl-L-alanyl-D-glutamyl-6-carboxy-L-lysyl-D-alanyl-D-alanine. ATP + UDP-N-acetylmuramoyl-L-alanyl-gamma-D-glutamyl-meso-2,6-diaminopimelate + D-Alanyl-D-alanine <=> ADP + Orthophosphate + UDP-N-acetylmuramoyl-L-alanyl-D-glutamyl-6-carboxy-L-lysyl-D-alanyl-D-alanine (R04617, EC 6.3.2.10). Catalysed by UDP-N-acetylmuramoyl-tripeptide--D-alanyl-D-alanine ligase: murF.
UDP-N-acetylmuramoyl-L-alanyl-D-glutamyl-6-carboxy-L-lysyl-D-alanyl-D-alanine + di-trans,poly-cis-Undecaprenyl phosphate => Undecaprenyl-diphospho-N-acetylmuramoyl-L-alanyl-D-glutamyl-meso-2,6-diaminopimeloyl-D-alanyl-D-alanine. UDP-N-acetylmuramoyl-L-alanyl-D-glutamyl-6-carboxy-L-lysyl-D-alanyl-D-alanine + di-trans,poly-cis-Undecaprenyl phosphate <=> UMP + Undecaprenyl-diphospho-N-acetylmuramoyl-L-alanyl-D-glutamyl-meso-2,6-diaminopimeloyl-D-alanyl-D-alanine (R05630, EC 2.7.8.13). Catalysed by phospho-N-acetylmuramoyl-pentapeptide-transferase: mraY.
Undecaprenyl-diphospho-N-acetylmuramoyl-L-alanyl-D-glutamyl-meso-2,6-diaminopimeloyl-D-alanyl-D-alanine => Undecaprenyl-diphospho-N-acetylmuramoyl-(N-acetylglucosamine)-L-alanyl-D-glutamyl-meso-2,6-diaminopimeloyl-D-alanyl-D-alanine. Undecaprenyl-diphospho-N-acetylmuramoyl-L-alanyl-D-glutamyl-meso-2,6-diaminopimeloyl-D-alanyl-D-alanine + UDP-N-acetyl-alpha-D-glucosamine <=> Undecaprenyl-diphospho-N-acetylmuramoyl-(N-acetylglucosamine)-L-alanyl-D-glutamyl-meso-2,6-diaminopimeloyl-D-alanyl-D-alanine + UDP (R05032, EC 2.4.1.227). Catalysed by UDP-N-acetylglucosamine--N-acetylmuramyl-(pentapeptide) pyrophosphoryl-undecaprenol N-acetylglucosamine transferase: murG.
UDP-N-acetyl-3-(1-carboxyvinyl)-D-glucosamine => UDP-N-acetylmuramate. UDP-N-acetylmuramate + NADP+ <=> UDP-N-acetyl-3-(1-carboxyvinyl)-D-glucosamine + NADPH + H+ (R03192, EC 1.3.1.98). Catalysed by UDP-N-acetylmuramate dehydrogenase: murB.
D-Alanine <=> D-Alanyl-D-alanine. ATP + 2 D-Alanine <=> ADP + Orthophosphate + D-Alanyl-D-alanine (R01150, EC 6.3.2.4). Catalysed by D-alanine-D-alanine ligase: ddlB (Psyc_1749).
trans,trans-Farnesyl diphosphate => di-trans,poly-cis-Undecaprenyl diphosphate. trans,trans-Farnesyl diphosphate + 8 Isopentenyl diphosphate <=> di-trans,poly-cis-Undecaprenyl diphosphate + 8 Diphosphate (R06447, EC 2.5.1.31). Catalysed by undecaprenyl diphosphate synthase: uppS (Psyc_1533).
di-trans,poly-cis-Undecaprenyl diphosphate => di-trans,poly-cis-Undecaprenyl phosphate. di-trans,poly-cis-Undecaprenyl diphosphate + H2O <=> di-trans,poly-cis-Undecaprenyl phosphate + Orthophosphate (R05627, EC 3.6.1.27). Catalysed by undecaprenyl-diphosphatase: bacA (Psyc_1705).

Other genes on the map
Psyc_1648: putative monofunctional biosynthetic peptidoglycan transglycosylase [K03814; EC 2.4.99.28]
mrcA (Psyc_1884): probable penicillin-binding protein 1A [K05366; EC 2.4.99.28, 3.4.16.4]
mrcB (Psyc_1468): probable penicillin-binding protein transpeptidase domain protein [K05365; EC 2.4.99.28, 3.4.16.4]
ftsW (Psyc_2039): cell division-specific peptidoglycan biosynthesis regulator FtsW [K03588; EC 2.4.99.28]
rodA (Psyc_0929): cell elongation-specific peptidoglycan biosynthesis regulator RodA [K05837; EC 2.4.99.28]
pb (Psyc_1563): peptidoglycan glycosyltransferase [K05515; EC 3.4.16.4]
ftsI (Psyc_2054): peptidoglycan synthetase FtsI [K03587; EC 3.4.16.4]
dacC (Psyc_0687): penicillin-binding protein 6, Serine peptidase, MEROPS family S11 [K07258; EC 3.4.16.4]

Compounds on the reference map, across all species
UDP-N-acetyl-alpha-D-glucosamine; D-Alanine; trans,trans-Farnesyl diphosphate; UDP-N-acetylmuramoyl-L-alanyl-D-glutamate; D-Alanyl-D-alanine; UDP-N-acetylmuramate; UDP-N-acetylmuramoyl-L-alanine; di-trans,poly-cis-Undecaprenyl diphosphate; UDP-N-acetyl-3-(1-carboxyvinyl)-D-glucosamine; UDPMurNAc(oyl-L-Ala-D-gamma-Glu-L-Lys-D-Ala-D-Ala); MurAc(oyl-L-Ala-D-gamma-Glu-L-Lys-D-Ala-D-Ala)-diphospho-undecaprenol; UDP-N-acetylmuramoyl-L-alanyl-gamma-D-glutamyl-meso-2,6-diaminopimelate; UDP-N-acetylmuramoyl-L-alanyl-D-glutamyl-6-carboxy-L-lysyl-D-alanyl-D-alanine; UDP-N-acetylmuramoyl-L-alanyl-gamma-D-glutamyl-L-lysine; Undecaprenyl-diphospho-N-acetylmuramoyl-(N-acetylglucosamine)-L-alanyl-gamma-D-glutamyl-L-lysyl-D-alanyl-D-alanine; Undecaprenyl-diphospho-N-acetylmuramoyl-(N-acetylglucosamine)-L-alanyl-D-isoglutaminyl-L-lysyl-D-alanyl-D-alanine; Undecaprenyl-diphospho-N-acetylmuramoyl-(N-acetylglucosamine)-L-alanyl-D-isoglutaminyl-L-lysyl-(glycyl)5-D-alanyl-D-alanine; Crosslinked peptidoglycan; Undecaprenyl-diphospho-N-acetylmuramoyl-L-alanyl-D-glutamyl-meso-2,6-diaminopimeloyl-D-alanyl-D-alanine; Undecaprenyl-diphospho-N-acetylmuramoyl-(N-acetylglucosamine)-L-alanyl-D-glutamyl-meso-2,6-diaminopimeloyl-D-alanyl-D-alanine; Undecaprenyl-diphospho-N-acetylmuramoyl-(N-acetylglucosamine)-L-alanyl-D-isoglutaminyl-L-lysyl-(glycyl)-D-alanyl-D-alanine; Undecaprenyl-diphospho-N-acetylmuramoyl-(N-acetylglucosamine)-L-alanyl-D-isoglutaminyl-L-lysyl-(glycyl)3-D-alanyl-D-alanine; Undecaprenyl-diphospho-N-acetylmuramoyl-(N-acetylglucosamine)-L-alanyl-gamma-D-glutamyl-L-lysyl-(L-alanyl-L-alanyl)-D-alanyl-D-alanine; Undecaprenyl-diphospho-N-acetylmuramoyl-(N-acetylglucosamine)-L-alanyl-gamma-D-glutamyl-L-lysyl-(L-alanyl)-D-alanyl-D-alanine; di-trans,poly-cis-Undecaprenyl phosphate; di-trans,poly-cis-Undecaprenol; UDP-N-acetyl-alpha-D-muramoyl-L-alanyl-L-glutamate

Related pathways
D-Amino acid metabolism; Amino sugar and nucleotide sugar metabolism; Terpenoid backbone biosynthesis
